L-serine biosynthesis in Ramlibacter lithotrophicus

Class: Amino-acid biosynthesis. Proteins placed by automatic annotation (unreviewed entries).

Sub-pathway: L-serine from 3-phospho-D-glycerate
Step 1 of 3: phosphoglycerate dehydrogenase (EC 1.1.1.95); 2-oxoglutarate reductase (EC 1.1.1.399). Genes: serA (RAMLITH_12035, A0A7X6DG57)
  (2R)-3-phosphoglycerate + NAD(+) = 3-phosphooxypyruvate + NADH + H(+) [RHEA:12641]
  (R)-2-hydroxyglutarate + NAD(+) = 2-oxoglutarate + NADH + H(+) [RHEA:49612]
Step 2 of 3: phosphoserine transaminase (EC 2.6.1.52). Genes: serC (RAMLITH_16330, A0A7X6I7D5)
  O-phospho-L-serine + 2-oxoglutarate = 3-phosphooxypyruvate + L-glutamate [RHEA:14329]
  4-(phosphooxy)-L-threonine + 2-oxoglutarate = (R)-3-hydroxy-2-oxo-4-phosphooxybutanoate + L-glutamate [RHEA:16573]
Step 3 of 3: phosphoserine phosphatase (EC 3.1.3.3). Genes: serB (RAMLITH_00375, A0A7X6DBS0)
  O-phospho-L-serine + H2O = L-serine + phosphate [RHEA:21208]
  O-phospho-D-serine + H2O = D-serine + phosphate [RHEA:24873]
